A KEGG organism pathway
Organism: Aestuariibaculum sp. YM273 (Prokaryotes > Bacteria > Bacteroidota > Aestuariibaculum)
Genes are placed on KEGG's reference pathway by orthology. The organism may not use every step.

[Reactions]
  Daidzin => Daidzein. Daidzin + H2O <=> Daidzein + beta-D-Glucose (R13051, EC 3.2.1.21). Catalysed by beta-glucosidase: RBH94_00240, RBH94_12260, bglX (RBH94_12730), RBH94_14020.
  Genistin => Genistein. Genistin + H2O <=> Genistein + beta-D-Glucose (R13052, EC 3.2.1.21). Catalysed by beta-glucosidase: RBH94_00240, RBH94_12260, bglX, RBH94_14020.
  Rutin => Isoquercitrin. Rutin + H2O <=> Isoquercitrin + beta-L-Rhamnose (R13063, EC 3.2.1.40). Catalysed by alpha-L-rhamnosidase: RBH94_03395.
  Isoquercitrin => Quercetin. Isoquercitrin + H2O <=> Quercetin + beta-D-Glucose (R13065, EC 3.2.1.21). Catalysed by beta-glucosidase: RBH94_00240, RBH94_12260, bglX, RBH94_14020.
  Naringin => Naringenin 7-O-beta-D-glucoside. Naringin + H2O <=> Naringenin 7-O-beta-D-glucoside + beta-L-Rhamnose (R13064, EC 3.2.1.40). Catalysed by alpha-L-rhamnosidase: RBH94_03395.
  Naringenin 7-O-beta-D-glucoside => Naringenin. Naringenin 7-O-beta-D-glucoside + H2O <=> Naringenin + beta-D-Glucose (R13081, EC 3.2.1.21). Catalysed by beta-glucosidase: RBH94_00240, RBH94_12260, bglX, RBH94_14020.

Name of this pathway: Degradation of flavonoids - Aestuariibaculum sp. YM273
KEGG pathway aest00946
Class: Metabolism > Biosynthesis of other secondary metabolites
